Tricarboxylic acid cycle in Pedobacter nyackensis

Class: Carbohydrate metabolism. Proteins placed by automatic annotation (unreviewed entries).

Sub-pathway: (S)-malate from fumarate
Step 1 of 1: fumarate hydratase (EC 4.2.1.2). Genes: fumC (SAMN04488101_102497, A0A1W2BIZ1)
  (S)-malate = fumarate + H2O [RHEA:12460]

Sub-pathway: oxaloacetate from (S)-malate (quinone route)
Step 1 of 1: malate dehydrogenase (quinone) (EC 1.1.5.4). Genes: mqo (SAMN04488101_113144, A0A1W2ELV1)
  (S)-malate + a quinone = a quinol + oxaloacetate [RHEA:46012]

Sub-pathway: isocitrate from oxaloacetate
Step 1 of 2: citrate synthase (unknown stereospecificity) (EC 2.3.3.16); citrate (Si)-synthase (EC 2.3.3.1). Genes: SAMN04488101_106237 (A0A1W2DER8)
  oxaloacetate + acetyl-CoA + H2O = citrate + CoA + H(+) [RHEA:16845]
Step 2 of 2: aconitate hydratase (EC 4.2.1.3). Genes: SAMN04488101_10235 (A0A1W2B1D0)
  citrate = D-threo-isocitrate [RHEA:10336]

Sub-pathway: succinate from succinyl-CoA (ligase route)
Step 1 of 1: succinate--CoA ligase (ADP-forming) (EC 6.2.1.5); succinate--CoA ligase (GDP-forming) (EC 6.2.1.4). Genes: sucC (SAMN04488101_1043, A0A1W2CFK3), sucD (SAMN04488101_116119, A0A1W2EV79)
  succinate + ATP + CoA = succinyl-CoA + ADP + phosphate [RHEA:17661]
  GTP + succinate + CoA = succinyl-CoA + GDP + phosphate [RHEA:22120]
